Pathway: RNA degradation - Enterobacter chengduensis
KEGG pathway echg03018
Organism: Enterobacter chengduensis (Prokaryotes > Bacteria > Enterobacteria > Enterobacter)
Projected from a reference pathway through KEGG orthologs, so not all of it need apply to this organism.
Class: Genetic Information Processing > Folding, sorting and degradation

Genes:
* rppH (FY206_19830): RNA pyrophosphohydrolase [K08311; EC 3.6.1.-]
* FY206_09885: ribonuclease E [K08300; EC 3.1.26.12]
* rhlB (FY206_23695): ATP-dependent RNA helicase RhlB [K03732; EC 5.6.2.7]
* FY206_02170: phosphopyruvate hydratase [K01689; EC 4.2.1.11]
* FY206_19610: phosphopyruvate hydratase [K01689; EC 4.2.1.11]
* pnp (FY206_21690): polyribonucleotide nucleotidyltransferase [K00962; EC 2.7.7.8]
* rhlE (FY206_08025): ATP-dependent RNA helicase RhlE [K11927; EC 5.6.2.7]
* FY206_02635: ribonuclease R [K12573; EC 3.1.13.1]
* FY206_21675: DEAD/DEAH family ATP-dependent RNA helicase [K05592; EC 5.6.2.7]
* FY206_15370: RecQ family ATP-dependent DNA helicase [K03654; EC 5.6.2.4]
* recQ (FY206_23515): ATP-dependent DNA helicase RecQ [K03654; EC 5.6.2.4]
* rho (FY206_23685): transcription termination factor Rho [K03628]
* pfkA (FY206_24055): 6-phosphofructokinase [K00850; EC 2.7.1.11]
* dnaK (FY206_03985): molecular chaperone DnaK [K04043]
* groL (FY206_02450): chaperonin GroEL [K04077; EC 5.6.1.7]
* hfq (FY206_02600): RNA chaperone Hfq [K03666]
* ppk1 (FY206_18060): polyphosphate kinase 1 [K00937; EC 2.7.4.1]
* ppk2 (FY206_12925): polyphosphate kinase 2 [K22468; EC 2.7.4.34]
* pcnB (FY206_04595): polynucleotide adenylyltransferase PcnB [K00970; EC 2.7.7.19]
